Glutathione biosynthesis in Halomonas lysinitropha

Class: Sulfur metabolism. Proteins placed by automatic annotation (unreviewed entries).

Sub-pathway: glutathione from L-cysteine and L-glutamate
Step 1 of 2: glutamate--cysteine ligase (EC 6.3.2.2). Genes: gshA (HALO32_01387, A0A5K1I8G7)
  L-cysteine + L-glutamate + ATP = gamma-L-glutamyl-L-cysteine + ADP + phosphate + H(+) [RHEA:13285]
Step 2 of 2: glutathione synthase (EC 6.3.2.3). Genes: gshB (HALO32_00237, A0A5K1I261)
  gamma-L-glutamyl-L-cysteine + glycine + ATP = glutathione + ADP + phosphate + H(+) [RHEA:13557]
